Organism: Sequoiadendron giganteum
Source: MapMan bin assignment (PLAZA 5.0)

Genes assigned to this bin (1):
- SEGI_11062

MapMan bin: Lipid metabolism > phytosterol biosynthesis > plant sterol pathway > sterol C-22 desaturase
Identifier: 5.5.1.9
Parent bin: Lipid metabolism > phytosterol biosynthesis > plant sterol pathway
